Organism: Beta vulgaris
Source: MapMan bin assignment (PLAZA 5.0)

Genes assigned to this bin (6):
EL10Ac1g00855, EL10Ac1g00856, EL10Ac3g04945, EL10Ac4g09750, EL10Ac7g17679, EL10Ac9g22024

MapMan bin: External stimuli response > virus > virus movement > plasmodesmal protein (PDLP)
Identifier: 26.11.1.1
Parent bin: External stimuli response > virus > virus movement
